Spermidine biosynthesis in Rivibacter subsaxonicus

Class: Amine and polyamine biosynthesis. Proteins placed by automatic annotation (unreviewed entries).

Sub-pathway: spermidine from putrescine
Step 1 of 1: spermidine synthase (EC 2.5.1.16). Genes: speE (EV670_1334, A0A4Q7VVK9)
  S-adenosyl 3-(methylsulfanyl)propylamine + putrescine = S-methyl-5'-thioadenosine + spermidine + H(+) [RHEA:12721]
